Fructose and mannose metabolism - Vibrio harveyi
KEGG pathway vhr00051
Organism: Vibrio harveyi (Prokaryotes > Bacteria > other Gammaproteobacteria > Vibrio)
Derived from the reference map by orthology, which does not show that the pathway is active here.
Class: Metabolism > Carbohydrate metabolism

[GDP-Man biosynthesis, Fru-6P => GDP-Man (module M01000, partly present)]
1) D-Fructose 6-phosphate <=> D-Mannose 6-phosphate. D-Mannose 6-phosphate <=> D-Fructose 6-phosphate (R00772, EC 5.3.1.8). Catalysed by mannose-6-phosphate isomerase: manA (AL538_26385), manA (AL538_22000), manA (AL538_15045), manA (AL538_24510), manA (AL538_17660).
2) D-Mannose 6-phosphate <=> D-Mannose 1-phosphate (R01818, EC 5.4.2.8). Catalysed by phosphomannomutase: AL538_26215.
3) D-Mannose 1-phosphate => GDP-mannose. Reaction R00885. No gene is listed for this step.

[Further reactions]
  D-Fructose => D-Fructose 6-phosphate. ATP + D-Fructose <=> ADP + D-Fructose 6-phosphate (R00760, EC 2.7.1.4). Catalysed by fructokinase: AL538_15330.
  D-Fructose 6-phosphate => D-Fructose 1,6-bisphosphate. ATP + D-Fructose 6-phosphate <=> ADP + D-Fructose 1,6-bisphosphate (R00756, EC 2.7.1.11). Catalysed by 6-phosphofructokinase 1: pfkA (AL538_08355).
  D-Fructose 1,6-bisphosphate => D-Fructose 6-phosphate. D-Fructose 1,6-bisphosphate + H2O <=> D-Fructose 6-phosphate + Orthophosphate (R00762, EC 3.1.3.11). Catalysed by fructose-1,6-bisphosphatase II: glpX (AL538_10770); fructose-1,6-bisphosphatase I: AL538_11090.
  D-Fructose 1,6-bisphosphate <=> D-Glyceraldehyde 3-phosphate. D-Fructose 1,6-bisphosphate <=> Glycerone phosphate + D-Glyceraldehyde 3-phosphate (R01068, EC 4.1.2.13). Catalysed by fructose-bisphosphate aldolase, class II: AL538_00170, AL538_18395, AL538_06925.
  D-Glyceraldehyde 3-phosphate <=> Glycerone phosphate (R01015, EC 5.3.1.1). Catalysed by triosephosphate isomerase (TIM): AL538_10745.
  D-Fructose 1-phosphate <=> Glycerone phosphate + D-Glyceraldehyde (R02568, EC 4.1.2.13). Catalysed by fructose-bisphosphate aldolase, class II: AL538_00170, AL538_18395, AL538_06925.
  D-Fructose 1-phosphate => D-Fructose 1,6-bisphosphate. ATP + D-Fructose 1-phosphate <=> ADP + D-Fructose 1,6-bisphosphate (R13203, EC 2.7.1.56). Catalysed by 1-phosphofructokinase: pfkB (AL538_23930).
  D-Fructose => D-Fructose 1-phosphate. Protein N(pi)-phospho-L-histidine + D-Fructose <=> Protein histidine + D-Fructose 1-phosphate (R03232, EC 2.7.1.202). Catalysed by fructose PTS system EIIA component: AL538_17750; fructose PTS system EIIB component: AL538_22020; fructose PTS system EIIBC or EIIC component: AL538_23925.
  (Alginate)n <=> Oligouronide with 4-deoxy-alpha-L-erythro-hex-4-enopyranuronosyl group (R03706, EC 4.2.2.3). Catalysed by poly(beta-D-mannuronate) lyase: AL538_15485.
  Sorbitol 6-phosphate <=> Sorbose 1-phosphate. Sorbitol 6-phosphate + NADP+ <=> Sorbose 1-phosphate + NADPH + H+ (R03234, EC 1.1.1.-). Catalysed by L-sorbose 1-phosphate reductase: AL538_26355.
  D-Mannitol 1-phosphate <=> D-Fructose 6-phosphate. D-Mannitol 1-phosphate + NAD+ <=> D-Fructose 6-phosphate + NADH + H+ (R00758, EC 1.1.1.17). Catalysed by mannitol-1-phosphate 5-dehydrogenase: AL538_11335.
  D-Mannitol 1-phosphate <=> Mannitol. D-Mannitol 1-phosphate + H2O <=> Mannitol + Orthophosphate (R02167, EC 3.1.3.22). Catalysed by mannitol-1-/sugar-/sorbitol-6-phosphatase: AL538_15040.
  Mannitol => D-Mannitol 1-phosphate. Protein N(pi)-phospho-L-histidine + Mannitol <=> Protein histidine + D-Mannitol 1-phosphate (R02704, EC 2.7.1.197). Catalysed by mannitol PTS system EIIA component: AL538_26365; mannitol PTS system EIICBA or EIICB component: AL538_26360, AL538_11340.

[Compounds on the reference map, across all species]
D-Fructose 6-phosphate; D-Fructose; GDP-mannose; Glycerone phosphate; D-Glyceraldehyde 3-phosphate; D-Mannose; (S)-Lactate; L-Sorbose; alpha-D-Glucose; D-Mannose 6-phosphate; GDP-L-fucose; D-Fructose 1,6-bisphosphate; Mannitol; (S)-Lactaldehyde; Mannan; L-Rhamnose; D-Glyceraldehyde; D-Mannose 1-phosphate; D-Mannitol 1-phosphate; beta-D-Fructose 2,6-bisphosphate; D-Sorbitol; L-Rhamnulose; GDP-D-mannuronate; L-Fucose; D-Fructose 1-phosphate; Sorbitol 6-phosphate; L-Fuculose 1-phosphate; L-Rhamnulose 1-phosphate; GDP-4-dehydro-6-deoxy-D-mannose; Fructan; D-Allose; L-Fuconate; L-Fuculose; (Alginate)n; L-Rhamnonate; L-Rhamnofuranose; 1,4-beta-D-Mannan; Sorbose 1-phosphate; D-Allose 6-phosphate; GDP-6-deoxy-D-talose; L-Fucose 1-phosphate; L-Rhamnono-1,4-lactone; GDP-6-deoxy-D-mannose; beta-D-Fructose 2-phosphate; 2-Dehydro-3-deoxy-L-fuconate; 2-Dehydro-3-deoxy-L-rhamnonate; (beta-D-Mannuronate)n; Oligouronide with 4-deoxy-alpha-L-erythro-hex-4-enopyranuronosyl group; ADP-mannose; 2-(alpha-D-Mannosyl)-3-phosphoglycerate; 2-O-(alpha-D-Mannosyl)-D-glycerate; L-Fucono-1,5-lactone; D-Allulose 6-phosphate; 2,4-Diketo-3-deoxy-L-fuconate; beta-L-Fucopyranose

[Related pathways]
  Glycolysis / Gluconeogenesis; Galactose metabolism; Ascorbate and aldarate metabolism; Amino sugar and nucleotide sugar metabolism; Pyruvate metabolism
